A KEGG organism pathway
Organism: Scardovia inopinata (Prokaryotes > Bacteria > Actinomycetota > Scardovia)
Derived from the reference map by orthology, which does not show that the pathway is active here.

Reactions
- 1D-myo-Inositol 3-phosphate => myo-Inositol. 1D-myo-Inositol 3-phosphate + H2O <=> myo-Inositol + Orthophosphate (R01187, EC 3.1.3.25). Catalysed by myo-inositol-1(or 4)-monophosphatase: SCIP_1015.
- Inositol 1-phosphate => myo-Inositol. Inositol 1-phosphate + H2O <=> myo-Inositol + Orthophosphate (R01185, EC 3.1.3.25). Catalysed by myo-inositol-1(or 4)-monophosphatase: SCIP_1015.
- Glycerone phosphate => D-Glyceraldehyde 3-phosphate. D-Glyceraldehyde 3-phosphate <=> Glycerone phosphate (R01015, EC 5.3.1.1). Catalysed by triosephosphate isomerase (TIM): SCIP_0661.
- 1D-myo-Inositol 3-phosphate => 1-Phosphatidyl-1D-myo-inositol 3-phosphate. 1D-myo-Inositol 3-phosphate + CDP-diacylglycerol <=> 1-Phosphatidyl-1D-myo-inositol 3-phosphate + CMP (R13328, EC 2.7.8.-). Catalysed by phosphatidylinositol phosphate synthase: SCIP_0670.
- myo-Inositol 4-phosphate => myo-Inositol. myo-Inositol 4-phosphate + H2O <=> myo-Inositol + Orthophosphate (R01186, EC 3.1.3.25). Catalysed by myo-inositol-1(or 4)-monophosphatase: SCIP_1015.
- D-Glucose 6-phosphate <=> 1D-myo-Inositol 3-phosphate (R07324, EC 5.5.1.4). Catalysed by myo-inositol-1-phosphate synthase: SCIP_1300.

Name of this pathway: Inositol phosphate metabolism - Scardovia inopinata
KEGG pathway sij00562
Class: Metabolism > Carbohydrate metabolism
